Organism: Eudyptula minor. Proteins placed by automatic annotation (unreviewed entries).

Sub-pathway: UDP-alpha-D-glucuronate from UDP-alpha-D-glucose
Step 1 of 1: UDP-glucose 6-dehydrogenase (EC 1.1.1.22). Genes: UGDH (FQV19_0013207, A0A8J4IVA5)
  UDP-alpha-D-glucose + 2 NAD(+) + H2O = UDP-alpha-D-glucuronate + 2 NADH + 3 H(+) [RHEA:23596]

Pathway: UDP-alpha-D-glucuronate biosynthesis (nucleotide-sugar biosynthesis) in Eudyptula minor.
